Pathway: Cyanoamino acid metabolism - Cytobacillus dafuensis
KEGG pathway bda00460
Organism: Cytobacillus dafuensis (Prokaryotes > Bacteria > Bacilli > Cytobacillus)
The steps and any description are KEGG's general ones. This genome's genes are matched to them by orthology.
Only part of this genome's gene assignments is listed here.
Class: Metabolism > Metabolism of other amino acids

## Reactions
  Glycine <=> L-Serine. 5,10-Methylenetetrahydrofolate + Glycine + H2O <=> Tetrahydrofolate + L-Serine (R00945, EC 2.1.2.1). Catalysed by glycine hydroxymethyltransferase: FSZ17_21990.
